# Clade-specific metabolism > Brassicaceae > glucosinolate biosynthesis > benzenic and indolic core structure > glutathione S-transferase

Organism: Physcomitrium patens
Source: MapMan bin assignment (MapMan store resource 542)

Genes assigned to this bin (1):
- pp3c15_23900v3.1

Identifier: 30.1.1.6.4
Parent bin: Clade-specific metabolism > Brassicaceae > glucosinolate biosynthesis > benzenic and indolic core structure
